Pathway: Pyrimidine metabolism - Streptomyces coelicolor
KEGG pathway sco00240
Organism: Streptomyces coelicolor (Prokaryotes > Bacteria > Actinomycetota > Streptomyces)
Projected from a reference pathway through KEGG orthologs, so not all of it need apply to this organism.
Class: Metabolism > Nucleotide metabolism

Pyrimidine deoxyribonucleotide biosynthesis, UDP => dTTP (module M00938, complete in this genome):
Step 1: UDP => dUDP. dUDP + Thioredoxin disulfide + H2O <=> Thioredoxin + UDP (R02018, EC 1.17.4.1). Catalysed by ribonucleoside-diphosphate reductase alpha chain: SC7E4.23c (SCO5226), nrdJ (SCO5805); ribonucleoside-diphosphate reductase beta chain: SC7E4.22c (SCO5225).
Step 2: dUDP <=> dUTP. ATP + dUDP <=> ADP + dUTP (R02331, EC 2.7.4.6). Catalysed by nucleoside-diphosphate kinase: SCC88.23c (SCO2612).
Step 3: dUTP => dUMP. dUTP + H2O <=> dUMP + Diphosphate (R02100, EC 3.6.1.23). Catalysed by dUTP diphosphatase: SC2E9.09 (SCO5868).
Step 4: dUMP => dTMP. 5,10-Methylenetetrahydrofolate + dUMP + NADPH + H+ <=> Tetrahydrofolate + dTMP + NADP+ (R06613, EC 2.1.1.148). Catalysed by thymidylate synthase (FAD): SC9A10.07 (SCO5743).
Step 5: dTMP => dTDP. ATP + dTMP <=> ADP + dTDP (R02094, EC 2.7.4.9). Catalysed by dTMP kinase: SCH5.05c (SCO3542).
Step 6: dTDP <=> dTTP. ATP + dTDP <=> ADP + dTTP (R02093, EC 2.7.4.6). Catalysed by nucleoside-diphosphate kinase: SCC88.23c.

Pyrimidine ribonucleotide biosynthesis, UMP => UDP/UTP,CDP/CTP (module M00052, complete in this genome):
Step 1: UMP <=> UDP. ATP + UMP <=> ADP + UDP (R00158, EC 2.7.4.22). Catalysed by uridylate kinase: pyrH (SCO5626).
Step 2: UDP <=> UTP. ATP + UDP <=> ADP + UTP (R00156, EC 2.7.4.6). Catalysed by nucleoside-diphosphate kinase: SCC88.23c.
Step 3: UTP => CTP. ATP + UTP + Ammonia <=> ADP + Orthophosphate + CTP (R00571, EC 6.3.4.2). Catalysed by CTP synthase: SCI51.16c (SCO1776). Alternatively: ATP + UTP + L-Glutamine + H2O <=> ADP + Orthophosphate + CTP + L-Glutamate (R00573, EC 6.3.4.2). Catalysed by CTP synthase: SCI51.16c.
Step 4: CTP <=> CDP. ATP + CDP <=> ADP + CTP (R00570, EC 2.7.4.6). Catalysed by nucleoside-diphosphate kinase: SCC88.23c.

Deoxyribonucleotide biosynthesis, ADP/GDP/CDP/UDP => dATP/dGTP/dCTP/dUTP (module M00053, complete in this genome):
Step 1: ADP => dADP. dADP + Thioredoxin disulfide + H2O <=> Thioredoxin + ADP (R02017, EC 1.17.4.1). Catalysed by ribonucleoside-diphosphate reductase alpha chain: SC7E4.23c, nrdJ; ribonucleoside-diphosphate reductase beta chain: SC7E4.22c.
Step 2: dADP => dATP. ATP + dADP <=> ADP + dATP (R01137, EC 2.7.4.6). Catalysed by nucleoside-diphosphate kinase: SCC88.23c.
Step 3: New starting compound: GDP => dGDP. dGDP + Thioredoxin disulfide + H2O <=> GDP + Thioredoxin (R02019, EC 1.17.4.1). Catalysed by ribonucleoside-diphosphate reductase alpha chain: SC7E4.23c, nrdJ; ribonucleoside-diphosphate reductase beta chain: SC7E4.22c.
Step 4: dGDP => dGTP. ATP + dGDP <=> ADP + dGTP (R01857, EC 2.7.4.6). Catalysed by nucleoside-diphosphate kinase: SCC88.23c.
Step 5: New starting compound: CDP => dCDP. dCDP + Thioredoxin disulfide + H2O <=> Thioredoxin + CDP (R02024, EC 1.17.4.1). Catalysed by ribonucleoside-diphosphate reductase alpha chain: SC7E4.23c, nrdJ; ribonucleoside-diphosphate reductase beta chain: SC7E4.22c.
Step 6: dCDP <=> dCTP. ATP + dCDP <=> ADP + dCTP (R02326, EC 2.7.4.6). Catalysed by nucleoside-diphosphate kinase: SCC88.23c.
Step 7: New starting compound: UDP => dUDP. Reaction R02018 (SC7E4.23c, nrdJ, SC7E4.22c), as in step 1 of module M00938.
Step 8: dUDP <=> dUTP. Reaction R02331 (SCC88.23c), as in step 2 of module M00938.

De novo pyrimidine biosynthesis, glutamine (+ PRPP) => UMP (module M00051, partly present):
Step 1: L-Glutamine => Carbamoyl phosphate. 2 ATP + L-Glutamine + HCO3- + H2O <=> 2 ADP + Orthophosphate + L-Glutamate + Carbamoyl phosphate (R00575, EC 6.3.5.5). Catalysed by carbamoyl-phosphate synthase large subunit: SC9C5.07c (SCO1483); carbamoyl-phosphate synthase small subunit: SC9C5.08c (SCO1484).
Step 2: Carbamoyl phosphate => N-Carbamoyl-L-aspartate. Carbamoyl phosphate + L-Aspartate <=> Orthophosphate + N-Carbamoyl-L-aspartate (R01397, EC 2.1.3.2). Catalysed by aspartate carbamoyltransferase catalytic subunit: SC9C5.11c (SCO1487).
Step 3: N-Carbamoyl-L-aspartate <=> (S)-Dihydroorotate. (S)-Dihydroorotate + H2O <=> N-Carbamoyl-L-aspartate (R01993, EC 3.5.2.3). Catalysed by dihydroorotase: SC9C5.10c (SCO1486).
Step 4: (S)-Dihydroorotate <=> Orotate. (S)-Dihydroorotate + Quinone <=> Orotate + Hydroquinone (R01868, EC 1.3.5.2). Catalysed by dihydroorotate dehydrogenase: SC9C5.06c (SCO1482).
Step 5: Orotate + 5-Phospho-alpha-D-ribose 1-diphosphate <=> Orotidine 5'-phosphate. Orotidine 5'-phosphate + Diphosphate <=> Orotate + 5-Phospho-alpha-D-ribose 1-diphosphate (R01870, EC 2.4.2.10). Catalysed by orotate phosphoribosyltransferase: SCH10.28c (SCO3650).
Step 6: Orotidine 5'-phosphate => UMP. Orotidine 5'-phosphate <=> UMP + CO2 (R00965, EC 4.1.1.23). Catalysed by orotidine-5'-phosphate decarboxylase: SC9C5.05c (SCO1481).

Pyrimidine degradation, uracil => beta-alanine, thymine => 3-aminoisobutanoate (module M00046, partly present):
Step 1: Uracil <=> 5,6-Dihydrouracil. Reaction R00978 or R00977. No gene is listed for this step.
Step 2: 5,6-Dihydrouracil <=> 3-Ureidopropionate. 5,6-Dihydrouracil + H2O <=> 3-Ureidopropionate (R02269, EC 3.5.2.2). Catalysed by dihydropyrimidinase: SC1A6.04 (SCO6415).
Step 3: 3-Ureidopropionate => beta-Alanine. 3-Ureidopropionate + H2O <=> beta-Alanine + CO2 + Ammonia (R00905, EC 3.5.1.6). Catalysed by beta-ureidopropionase: SC3C8.30 (SCO6411), SC1A6.03 (SCO6414); beta-ureidopropionase / N-carbamoyl-L-amino-acid hydrolase: SCE25.13c (SCO3072).
Step 4: New starting compound: Thymine <=> (R)-5,6-Dihydrothymine. Reaction R01415 or R11026. No gene is listed for this step.
Step 5: (R)-5,6-Dihydrothymine <=> (R)-3-Ureidoisobutyrate. (R)-5,6-Dihydrothymine + H2O <=> (R)-3-Ureidoisobutyrate (R03055, EC 3.5.2.2). Catalysed by dihydropyrimidinase: SC1A6.04.
Step 6: (R)-3-Ureidoisobutyrate => (R)-3-Amino-2-methylpropanoate. (R)-3-Ureidoisobutyrate + H2O <=> (R)-3-Amino-2-methylpropanoate + CO2 + Ammonia (R04666, EC 3.5.1.6). Catalysed by beta-ureidopropionase: SC3C8.30, SC1A6.03; beta-ureidopropionase / N-carbamoyl-L-amino-acid hydrolase: SCE25.13c.

Further reactions:
  3-Oxopropanoate => 3-Hydroxypropanoate. 3-Hydroxypropanoate + NADP+ <=> 3-Oxopropanoate + NADPH + H+ (R09289, EC 1.1.1.-). Catalysed by 3-hydroxypropanoate dehydrogenase: SCK7.22c (SCO5049), SC9A4.03c (SCO7141).
  Uracil => UMP. UMP + Diphosphate <=> Uracil + 5-Phospho-alpha-D-ribose 1-diphosphate (R00966, EC 2.4.2.9). Catalysed by uracil phosphoribosyltransferase: 2SCD60.07 (SCO4041); pyrimidine operon attenuation protein / uracil phosphoribosyltransferase: SC9C5.12c (SCO1488).
  UMP => Uridine. UMP + H2O <=> Uridine + Orthophosphate (R00963, EC 3.1.3.5). Catalysed by 5'-nucleotidase: SCD84.19 (SCO4152); 5'-nucleotidase: SCE20.17c (SCO2843).
  Uridine => UMP. ATP + Uridine <=> ADP + UMP (R00964, EC 2.7.1.48). Catalysed by uridine kinase: SCK13.01c (SCO4909).
  Uracil <=> Pseudouridine 5'-phosphate. Uracil + D-Ribose 5-phosphate <=> Pseudouridine 5'-phosphate + H2O (R01055, EC 4.2.1.70). Catalysed by pseudouridylate synthase: SC3C9.06 (SCO1971).
  Uridine => UMP. UTP + Uridine <=> UDP + UMP (R00967). Catalysed by uridine kinase: SCK13.01c.
  Uridine => UMP. GTP + Uridine <=> GDP + UMP (R00968, EC 2.7.1.48). Catalysed by uridine kinase: SCK13.01c.
  Uridine => UMP. ITP + Uridine <=> IDP + UMP (R00970). Catalysed by uridine kinase: SCK13.01c.
  Uridine => UMP. dGTP + Uridine <=> dGDP + UMP (R01880). Catalysed by uridine kinase: SCK13.01c.
  Uridine => UMP. dTTP + Uridine <=> dTDP + UMP (R02097). Catalysed by uridine kinase: SCK13.01c.
  Uridine => UMP. dCTP + Uridine <=> dCDP + UMP (R02327). Catalysed by uridine kinase: SCK13.01c.
  Uridine => UMP. dUTP + Uridine <=> dUDP + UMP (R02332). Catalysed by uridine kinase: SCK13.01c.
  dUMP => dUDP. ATP + dUMP <=> ADP + dUDP (R02098, EC 2.7.4.9). Catalysed by dTMP kinase: SCH5.05c.
  dUMP => Deoxyuridine. dUMP + H2O <=> Deoxyuridine + Orthophosphate (R02102, EC 3.1.3.5). Catalysed by 5'-nucleotidase: SCD84.19; 5'-nucleotidase: SCE20.17c.
  Deoxyuridine => dUMP. ATP + Deoxyuridine <=> ADP + dUMP (R02099, EC 2.7.1.21). Catalysed by thymidine kinase: SC9B10.12 (SCO5845).
  Deoxyuridine <=> Uracil. Deoxyuridine + Orthophosphate <=> Uracil + 2-Deoxy-D-ribose 1-phosphate (R02484, EC 2.4.2.4). Catalysed by thymidine phosphorylase: deoA (SCO4890).
  dTMP => Thymidine. dTMP + H2O <=> Thymidine + Orthophosphate (R01569, EC 3.1.3.5). Catalysed by 5'-nucleotidase: SCD84.19; 5'-nucleotidase: SCE20.17c.
  Thymidine => dTMP. ATP + Thymidine <=> ADP + dTMP (R01567, EC 2.7.1.21). Catalysed by thymidine kinase: SC9B10.12.
  Thymidine <=> Thymine + 2-Deoxy-D-ribose 1-phosphate. Thymidine + Orthophosphate <=> Thymine + 2-Deoxy-D-ribose 1-phosphate (R01570, EC 2.4.2.4). Catalysed by thymidine phosphorylase: deoA.
  dTTP => dTMP. dTTP + H2O <=> dTMP + Diphosphate (R11323, EC 3.6.1.-). Catalysed by nucleoside triphosphate pyrophosphatase: SCK13.15c (SCO4923).
  UTP => UMP. UTP + H2O <=> UMP + Diphosphate (R00662, EC 3.6.1.-). Catalysed by nucleoside triphosphate pyrophosphatase: SCK13.15c.
  CTP => CMP. CTP + H2O <=> CMP + Diphosphate (R00515, EC 3.6.1.-). Catalysed by nucleoside triphosphate pyrophosphatase: SCK13.15c.
  Cytosine => Uracil. Cytosine + H2O <=> Uracil + Ammonia (R00974, EC 3.5.4.1). Catalysed by cytosine/creatinine deaminase: SCD82.05c (SCO4634).
  Cytidine => CMP. ATP + Cytidine <=> ADP + CMP (R00513, EC 2.7.1.48). Catalysed by uridine kinase: SCK13.01c.
  CMP => Cytidine. CMP + H2O <=> Cytidine + Orthophosphate (R00511, EC 3.1.3.5). Catalysed by 5'-nucleotidase: SCD84.19; 5'-nucleotidase: SCE20.17c.
  Cytidine => CMP. UTP + Cytidine <=> UDP + CMP (R00516). Catalysed by uridine kinase: SCK13.01c.
  CMP <=> CDP. ATP + CMP <=> ADP + CDP (R00512, EC 2.7.4.25). Catalysed by CMP/dCMP kinase: 2SCI34.13c (SCO1760).
  dCMP => Deoxycytidine. dCMP + H2O <=> Deoxycytidine + Orthophosphate (R01664, EC 3.1.3.5). Catalysed by 5'-nucleotidase: SCD84.19; 5'-nucleotidase: SCE20.17c.
  dCMP <=> dCDP. ATP + dCMP <=> ADP + dCDP (R01665, EC 2.7.4.25). Catalysed by CMP/dCMP kinase: 2SCI34.13c.
  2'-Deoxy-5-hydroxymethylcytidine-5'-diphosphate => 2'-Deoxy-5-hydroxymethylcytidine-5'-triphosphate. 2'-Deoxy-5-hydroxymethylcytidine-5'-diphosphate + ATP <=> 2'-Deoxy-5-hydroxymethylcytidine-5'-triphosphate + ADP (R00139, EC 2.7.4.6). Catalysed by nucleoside-diphosphate kinase: SCC88.23c.
  Deoxycytidine => Deoxyuridine. Deoxycytidine + H2O <=> Deoxyuridine + Ammonia (R02485, EC 3.5.4.5). Catalysed by cytidine deaminase: 2SCK8.15 (SCO4889), SC5H4.04c (SCO5680).
  dCTP => dUTP. dCTP + H2O <=> dUTP + Ammonia (R02325, EC 3.5.4.13). Catalysed by dCTP deaminase: SCH35.46 (SCO3678).
  Cytidine => CMP. GTP + Cytidine <=> GDP + CMP (R00517, EC 2.7.1.48). Catalysed by uridine kinase: SCK13.01c.
  Cytidine => CMP. dATP + Cytidine <=> dADP + CMP (R01548). Catalysed by uridine kinase: SCK13.01c.
  Cytidine => Uridine. Cytidine + H2O <=> Uridine + Ammonia (R01878, EC 3.5.4.5). Catalysed by cytidine deaminase: 2SCK8.15, SC5H4.04c.
  Cytidine => CMP. dGTP + Cytidine <=> dGDP + CMP (R02091). Catalysed by uridine kinase: SCK13.01c.
  Cytidine => CMP. dCTP + Cytidine <=> dCDP + CMP (R02371). Catalysed by uridine kinase: SCK13.01c.
  Cytidine => CMP. dUTP + Cytidine <=> dUDP + CMP (R02372). Catalysed by uridine kinase: SCK13.01c.
  5-Methylcytosine => Thymine. 5-Methylcytosine + H2O <=> Thymine + Ammonia (R01411, EC 3.5.4.1). Catalysed by cytosine/creatinine deaminase: SCD82.05c.
  2',3'-Cyclic UMP => 3'-UMP. 2',3'-Cyclic UMP + H2O <=> 3'-UMP (R03538, EC 3.1.4.16). Catalysed by 2',3'-cyclic-nucleotide 2'-phosphodiesterase / 3'-nucleotidase: SC7H2.29 (SCO2015).
  3'-UMP => Uridine. 3'-UMP + H2O <=> Uridine + Orthophosphate (R01877, EC 3.1.3.6). Catalysed by 2',3'-cyclic-nucleotide 2'-phosphodiesterase / 3'-nucleotidase: SC7H2.29.
  2',3'-Cyclic CMP => 3'-CMP. 2',3'-Cyclic CMP + H2O <=> 3'-CMP (R03929, EC 3.1.4.16). Catalysed by 2',3'-cyclic-nucleotide 2'-phosphodiesterase / 3'-nucleotidase: SC7H2.29.
  3'-CMP => Cytidine. 3'-CMP + H2O <=> Cytidine + Orthophosphate (R02370, EC 3.1.3.6). Catalysed by 2',3'-cyclic-nucleotide 2'-phosphodiesterase / 3'-nucleotidase: SC7H2.29.

Compounds on the reference map, across all species:
UDP; DNA; RNA; CMP; CTP; L-Glutamine; UTP; Urea; beta-Alanine; UMP; Uracil; CDP; 5-Phospho-alpha-D-ribose 1-diphosphate; Carbamoyl phosphate; Thymine; Thymidine; 3-Oxopropanoate; dCMP; Orotate; Uridine; (S)-Dihydroorotate; dTDP; dTMP; dUMP; Cytosine; Malonate; 5,6-Dihydrouracil; N-Carbamoyl-L-aspartate; dCTP; dTTP; dUTP; Cytidine; Deoxyuridine; 2-Deoxy-D-ribose 1-phosphate; dCDP; Barbiturate; Deoxycytidine; 3',5'-Cyclic CMP; 3-Hydroxypropanoate; Orotidine 5'-phosphate; Pseudouridine 5'-phosphate; (R)-3-Amino-2-methylpropanoate; dUDP; 3'-UMP; Carbamate; Pseudouridine; Methylmalonate; 2',3'-Cyclic CMP; 2',3'-Cyclic UMP; 5-Methylcytosine; 3-Ureidopropionate; 5-Hydroxymethyldeoxycytidylate; 5-Methylbarbiturate; 3'-CMP; P1,P4-Bis(5'-uridyl) tetraphosphate; 2'-Deoxy-5-hydroxymethylcytidine-5'-diphosphate; 2'-Deoxy-5-hydroxymethylcytidine-5'-triphosphate; 3-Oxo-3-ureidopropanoate; (Z)-3-Ureidoacrylate peracid; (Z)-3-Peroxyaminoacrylate; Aminoacrylate; Ureidoacrylate; 3-Oxo-3-ureidoisobutyrate; (R)-5,6-Dihydrothymine; (R)-3-Ureidoisobutyrate; 3',5'-Cyclic UMP

Modules complete in this genome:
  Pyrimidine ribonucleotide biosynthesis, UMP => UDP/UTP,CDP/CTP (M00052)
  Deoxyribonucleotide biosynthesis, ADP/GDP/CDP/UDP => dATP/dGTP/dCTP/dUTP (M00053)
  Pyrimidine deoxyribonucleotide biosynthesis, UDP => dTTP (M00938)

Related pathways:
  Pentose phosphate pathway; Arginine biosynthesis; Alanine, aspartate and glutamate metabolism; Valine, leucine and isoleucine degradation; beta-Alanine metabolism
